# Phenylalanine metabolism - Hydrogenophilus thermoluteolus
KEGG pathway htl00360
Organism: Hydrogenophilus thermoluteolus (Prokaryotes > Bacteria > other Pseudomonadota > Hydrogenophilus)
Derived from the reference map by orthology, which does not show that the pathway is active here.
Class: Metabolism > Amino acid metabolism

## Phenylacetate degradation, phenylaxetate => acetyl-CoA/succinyl-CoA (module M00878, partly present)
1. Phenylacetic acid => Phenylacetyl-CoA. ATP + Phenylacetic acid + CoA <=> AMP + Diphosphate + Phenylacetyl-CoA (R02539, EC 6.2.1.30). Catalysed by phenylacetate-CoA ligase: HPTL_0469.
2. Phenylacetyl-CoA => 2-(1,2-Epoxy-1,2-dihydrophenyl)acetyl-CoA. Phenylacetyl-CoA + Oxygen + NADPH + H+ <=> 2-(1,2-Epoxy-1,2-dihydrophenyl)acetyl-CoA + H2O + NADP+ (R09838, EC 1.14.13.149). Catalysed by ring-1,2-phenylacetyl-CoA epoxidase subunit PaaA: HPTL_0468; ring-1,2-phenylacetyl-CoA epoxidase subunit PaaB: HPTL_0467; ring-1,2-phenylacetyl-CoA epoxidase subunit PaaC: HPTL_0466; ring-1,2-phenylacetyl-CoA epoxidase subunit PaaD: HPTL_0465; ring-1,2-phenylacetyl-CoA epoxidase subunit PaaE: HPTL_0464.
3. 2-(1,2-Epoxy-1,2-dihydrophenyl)acetyl-CoA <=> 2-Oxepin-2(3H)-ylideneacetyl-CoA (R09837, EC 5.3.3.18). Catalysed by 2-(1,2-epoxy-1,2-dihydrophenyl)acetyl-CoA isomerase: HPTL_0472, HPTL_1001.
4. 2-Oxepin-2(3H)-ylideneacetyl-CoA => 3-Oxo-5,6-dehydrosuberyl-CoA semialdehyde. Reaction R09836. No gene is listed for this step.
5. 3-Oxo-5,6-dehydrosuberyl-CoA semialdehyde => 3-Oxo-5,6-dehydrosuberyl-CoA. Reaction R09820. No gene is listed for this step.
6. 3-Oxo-5,6-dehydrosuberyl-CoA => 5-Carboxy-2-pentenoyl-CoA. 3-Oxo-5,6-dehydrosuberyl-CoA + CoA <=> 5-Carboxy-2-pentenoyl-CoA + Acetyl-CoA (R09839, EC 2.3.1.223). Catalysed by 2-(1,2-epoxy-1,2-dihydrophenyl)acetyl-CoA isomerase: HPTL_0472, HPTL_1001.
7. 5-Carboxy-2-pentenoyl-CoA => (3S)-3-Hydroxyadipyl-CoA. 5-Carboxy-2-pentenoyl-CoA + H2O <=> (3S)-3-Hydroxyadipyl-CoA (R06942, EC 4.2.1.17). Catalysed by enoyl-CoA hydratase: HPTL_1333.
8. (3S)-3-Hydroxyadipyl-CoA => 3-Oxoadipyl-CoA. (3S)-3-Hydroxyadipyl-CoA + NAD+ <=> 3-Oxoadipyl-CoA + NADH + H+ (R06941, EC 1.1.1.157). Catalysed by 3-hydroxybutyryl-CoA dehydrogenase: HPTL_0471.
9. 3-Oxoadipyl-CoA => Succinyl-CoA. Reaction R00829. No gene is listed for this step.

## Further reactions
- trans-Cinnamate => cis-3-(3-Carboxyethenyl)-3,5-cyclohexadiene-1,2-diol. trans-Cinnamate + Oxygen + NADH + H+ <=> cis-3-(3-Carboxyethenyl)-3,5-cyclohexadiene-1,2-diol + NAD+ (R06783, EC 1.14.12.19). Catalysed by 3-phenylpropionate/trans-cinnamate dioxygenase ferredoxin component: HPTL_1060.
- trans-3-Hydroxycinnamate => trans-2,3-Dihydroxycinnamate. trans-3-Hydroxycinnamate + Oxygen + NADH + H+ <=> trans-2,3-Dihydroxycinnamate + H2O + NAD+ (R06787, EC 1.14.13.127). Catalysed by 3-(3-hydroxy-phenyl)propionate hydroxylase: HPTL_0481.
- 3-(3-Hydroxyphenyl)propanoic acid => 3-(2,3-Dihydroxyphenyl)propanoate. 3-(3-Hydroxyphenyl)propanoic acid + Oxygen + NADH + H+ <=> 3-(2,3-Dihydroxyphenyl)propanoate + H2O + NAD+ (R06786, EC 1.14.13.127). Catalysed by 3-(3-hydroxy-phenyl)propionate hydroxylase: HPTL_0481.
- Phenylpropanoate => cis-3-(Carboxy-ethyl)-3,5-cyclo-hexadiene-1,2-diol. Phenylpropanoate + Oxygen + NADH + H+ <=> cis-3-(Carboxy-ethyl)-3,5-cyclo-hexadiene-1,2-diol + NAD+ (R06782, EC 1.14.12.19). Catalysed by 3-phenylpropionate/trans-cinnamate dioxygenase ferredoxin component: HPTL_1060.
- Phenylacetyl-CoA => Phenylacetic acid. Phenylacetyl-CoA + H2O <=> Phenylacetic acid + CoA (R09840, EC 3.1.2.-). Catalysed by acyl-CoA thioesterase: HPTL_0470.
- Phenylpyruvate <=> L-Phenylalanine. L-Phenylalanine + 2-Oxoglutarate <=> Phenylpyruvate + L-Glutamate (R00694, EC 2.6.1.57, 2.6.1.9). Catalysed by histidinol-phosphate aminotransferase: hisC (HPTL_1089), HPTL_1835; aromatic-amino-acid transaminase: HPTL_0337.
- D-Phenylalanine => Phenylpyruvate. D-Phenylalanine + H2O + Quinone <=> Phenylpyruvate + Ammonia + Hydroquinone (R01374, EC 1.4.5.1). Catalysed by D-amino-acid dehydrogenase: HPTL_0307.
- L-Phenylalanine => 2-Phenylacetamide. L-Phenylalanine + Oxygen <=> 2-Phenylacetamide + CO2 (R00698, EC 1.11.1.21). Catalysed by catalase-peroxidase: HPTL_0849.
